Organism: Brettanomyces nanus. Proteins placed by automatic annotation (unreviewed entries).

Sub-pathway: dimethylallyl diphosphate from isopentenyl diphosphate
Step 1 of 1: isopentenyl-diphosphate Delta-isomerase (EC 5.3.3.2). Genes: FOA43_000521 (A0A875S1C5)
  isopentenyl diphosphate = dimethylallyl diphosphate [RHEA:23284]

Pathway: dimethylallyl diphosphate biosynthesis (isoprenoid biosynthesis) in Brettanomyces nanus.
